One subsystem of EMBL GEMs Streptomyces olivaceus NRRL B 3009, a genome-scale metabolic model of Streptomyces olivaceus NRRL B 3009: 6 reactions and 1 gene.
The model file names no subsystems; reactions are grouped by the subsystem or pathway that their identifiers have in BiGG, VMH, KEGG or MetaCyc, so a group may be only a fragment of its pathway.

- (R)-3-Hydroxydodecanoyl-[acyl-carrier protein] + CoA ⇌ Acyl carrier protein + (R)-3-Hydroxydodecanoyl-CoA in the cytosol. 3 Hydroxyacyl ACPCoA Transacylase, no gene assigned.
- (R)-3-Hydroxytetradecanoyl-[acyl-carrier protein] + CoA ⇌ Acyl carrier protein + (R)-3-hydroxytetradecanoyl-coa in the cytosol. 3 Hydroxyacyl ACPCoA Transacylase, no gene assigned.
- (R)-3-Hydroxyoctanoyl-[acyl-carrier protein] + CoA ⇌ Acyl carrier protein + (R)-Hydroxyoctanoyl-CoA in the cytosol. 3 Hydroxyacyl ACPCoA Transacylase, no gene assigned.
- 3-Oxooctanoyl-CoA + H+ + NADPH ⇌ NADP+ + (R)-Hydroxyoctanoyl-CoA in the cytosol. 3R  3 Hydroxyacyl CoANADP oxidoreductase (EC 1.1.1.36), encoded by WP_031035013.1.
- 3-Oxotetradecanoyl-CoA + H+ + NADPH ⇌ NADP+ + (R)-3-hydroxytetradecanoyl-coa in the cytosol. 3R  3 Hydroxyacyl CoANADP oxidoreductase (EC 1.1.1.36), encoded by WP_031035013.1.
- 3-Oxododecanoyl-CoA + H+ + NADPH ⇌ NADP+ + (R)-3-Hydroxydodecanoyl-CoA in the cytosol. R  Hydroxyacyl CoANADP oxidoreductase, encoded by WP_031035013.1.

Subsystem: PHAs Metabolism